D-Glutamine and D-glutamate metabolism in Vreelandella stevensii
Subsystem of Halomonas_stevensii_CORRECTED (javiersolerasanchez/TFG_MicrobialCommunity), a genome-scale metabolic model of Vreelandella stevensii. It holds 4 reactions and 3 genes.
The model file names no subsystems; reactions are grouped by the subsystem or pathway that their identifiers have in BiGG, VMH, KEGG or MetaCyc, so a group may be only a fragment of its pathway.

reaction | equation | compartment | EC | gene rule | PMID
Reaction Added from: gene association: original name:D-Glutamine amidohydrolase added from:Halomonas_stevensii_SEED_model | H2O [cytosol_0] + D-Glutamine [cytosol] <-> NH3 [cytosol_0] + D-Glutamate [cytosol_0] | several | 3.5.1.2, 3.5.1.35, 3.5.1.38 | - | -
L-Glutamate racemase | L-Glutamate <-> D-Glutamate | cytosol_0 | 5.1.1.3 | fig|1177117.3.peg.1224 | -
UDP-N-acetylmuramoyl-L-alanine:D-glutamate ligase(ADP-forming) | ATP + D-Glutamate + UDP-N-acetylmuramoyl-L-alanine -> ADP + Phosphate + H+ + UDP-N-acetylmuramoyl-L-alanyl-D-glutamate | cytosol_0 | 6.3.2.9 | fig|1177117.3.peg.252 | -
UDP-N-acetylmuramate:L-alanine ligase (ADP-forming) | ATP + L-Alanine + UDP-MurNAc -> ADP + Phosphate + H+ + UDP-N-acetylmuramoyl-L-alanine | cytosol_0 | 6.3.2.8 | fig|1177117.3.peg.255 | -

Genes: fig|1177117.3.peg.255, fig|1177117.3.peg.1224, fig|1177117.3.peg.252